AMP biosynthesis via de novo pathway in Mycobacterium timonense

Class: Purine metabolism. Proteins placed by automatic annotation (unreviewed entries).

Sub-pathway: AMP from IMP
Step 1 of 2: adenylosuccinate synthase (EC 6.3.4.4). Genes: purA (MTIM_39540, A0A7I9ZB73)
  IMP + L-aspartate + GTP = N(6)-(1,2-dicarboxyethyl)-AMP + GDP + phosphate + 2 H(+) [RHEA:15753]
Step 2 of 2: adenylosuccinate lyase (EC 4.3.2.2). Genes: purB (MTIM_01080, A0A7I9YZT9)
  (2S)-2-[5-amino-1-(5-phospho-beta-D-ribosyl)imidazole-4-carboxamido]succinate = 5-amino-1-(5-phospho-beta-D-ribosyl)imidazole-4-carboxamide + fumarate [RHEA:23920]
  N(6)-(1,2-dicarboxyethyl)-AMP = fumarate + AMP [RHEA:16853]
